L-tryptophan biosynthesis in Granulibacter bethesdensis CGDNIH1

Class: Amino-acid biosynthesis. Proteins placed by automatic annotation (unreviewed entries).

Sub-pathway: L-tryptophan from chorismate
Step 1 of 5: anthranilate synthase (EC 4.1.3.27). Genes: trpE (GbCGDNIH1_0824, Q0BTY0)
  chorismate + L-glutamine = anthranilate + pyruvate + L-glutamate + H(+) [RHEA:21732]
Step 4 of 5: indole-3-glycerol-phosphate synthase (EC 4.1.1.48). Genes: trpC (GbCGDNIH1_0819, Q0BTY5)
  1-(2-carboxyphenylamino)-1-deoxy-D-ribulose 5-phosphate + H(+) = (1S,2R)-1-C-(indol-3-yl)glycerol 3-phosphate + CO2 + H2O [RHEA:23476]
Step 5 of 5: tryptophan synthase (EC 4.2.1.20). Genes: trpB (GbCGDNIH1_2015, Q0BQI9)
  (1S,2R)-1-C-(indol-3-yl)glycerol 3-phosphate + L-serine = D-glyceraldehyde 3-phosphate + L-tryptophan + H2O [RHEA:10532]
